One subsystem of ecModel_batch (Yeast-Species-GEMs, ec_Komagataella_pastoris_GEM), a genome-scale metabolic model of Komagataella pastoris (genes given as their S. cerevisiae orthologs): 4 reactions and 2 genes.

reaction | equation | compartment | EC | gene rule | PMID
phosphofructokinase (No1) | ATP + D-fructose 6-phosphate + 7.7809e-07 prot_P16861 → ADP + D-fructose 1,6-bisphosphate + H+ | cytoplasm | - | PFK1 [YGR240C] | -
phosphofructokinase (s7p) (No1) | ATP + sedoheptulose 7-phosphate + 7.7809e-07 prot_P16861 → ADP + H+ + sedoheptulose 1,7-bisphosphate | cytoplasm | - | PFK1 [YGR240C] | -
enolase (No1) | 2-phospho-D-glyceric acid + 1.2077e-06 prot_P0CX11 → H2O + phosphoenolpyruvate | cytoplasm | - | ERR2 [YPL281C] | -
enolase (reversible) (No1) | H2O + phosphoenolpyruvate + 8.1531e-06 prot_P0CX11 → 2-phospho-D-glyceric acid | cytoplasm | - | ERR2 [YPL281C] | -

Genes: ERR2, PFK1

Subsystem: RNA degradation